Chorismate biosynthesis in Lapidilactobacillus dextrinicus DSM 20335

Class: Metabolic intermediate biosynthesis. Proteins placed by automatic annotation (unreviewed entries).

Sub-pathway: chorismate from D-erythrose 4-phosphate and phosphoenolpyruvate
Step 4 of 7: shikimate dehydrogenase (NADP(+)) (EC 1.1.1.25). Genes: aroE (FC84_GL001473, A0A0R2BUW1)
  shikimate + NADP(+) = 3-dehydroshikimate + NADPH + H(+) [RHEA:17737]
Step 5 of 7: shikimate kinase (EC 2.7.1.71). Genes: aroK (FC84_GL001468, A0A0R2BID5)
  shikimate + ATP = 3-phosphoshikimate + ADP + H(+) [RHEA:13121]
Step 6 of 7: 3-phosphoshikimate 1-carboxyvinyltransferase (EC 2.5.1.19). Genes: aroA (FC84_GL001469, A0A0R2BIC6)
  3-phosphoshikimate + phosphoenolpyruvate = 5-O-(1-carboxyvinyl)-3-phosphoshikimate + phosphate [RHEA:21256]
Step 7 of 7: chorismate synthase (EC 4.2.3.5). Genes: aroC (FC84_GL001470, A0A0R2BJJ0)
  5-O-(1-carboxyvinyl)-3-phosphoshikimate = chorismate + phosphate [RHEA:21020]
